Pathway: Peptidoglycan biosynthesis - Actinokineospora sp. UTMC 2448
KEGG pathway actu00550
Organism: Actinokineospora sp. UTMC 2448 (Prokaryotes > Bacteria > Actinomycetota > Actinokineospora)
Genes are placed on KEGG's reference pathway by orthology. The organism may not use every step.
Class: Metabolism > Glycan biosynthesis and metabolism

Reactions:
UDP-N-acetyl-alpha-D-glucosamine => UDP-N-acetyl-3-(1-carboxyvinyl)-D-glucosamine. Phosphoenolpyruvate + UDP-N-acetyl-alpha-D-glucosamine <=> UDP-N-acetyl-3-(1-carboxyvinyl)-D-glucosamine + Orthophosphate (R00660, EC 2.5.1.7). Catalysed by UDP-N-acetylglucosamine 1-carboxyvinyltransferase: murA (Actkin_05120).
UDP-N-acetyl-3-(1-carboxyvinyl)-D-glucosamine => UDP-N-acetylmuramate. UDP-N-acetylmuramate + NAD+ <=> UDP-N-acetyl-3-(1-carboxyvinyl)-D-glucosamine + NADH + H+ (R03191, EC 1.3.1.98). Catalysed by UDP-N-acetylmuramate dehydrogenase: murB (Actkin_06100).
UDP-N-acetylmuramate => UDP-N-acetylmuramoyl-L-alanine. ATP + UDP-N-acetylmuramate + L-Alanine <=> ADP + Orthophosphate + UDP-N-acetylmuramoyl-L-alanine (R03193, EC 6.3.2.8). Catalysed by UDP-N-acetylmuramate--alanine ligase: murC (Actkin_04698).
UDP-N-acetylmuramoyl-L-alanine => UDP-N-acetylmuramoyl-L-alanyl-D-glutamate. ATP + UDP-N-acetylmuramoyl-L-alanine + D-Glutamate <=> ADP + Orthophosphate + UDP-N-acetylmuramoyl-L-alanyl-D-glutamate (R02783, EC 6.3.2.9). Catalysed by UDP-N-acetylmuramoylalanine--D-glutamate ligase: murD (Actkin_04701).
UDP-N-acetylmuramoyl-L-alanyl-gamma-D-glutamyl-L-lysine + D-Alanyl-D-alanine => UDPMurNAc(oyl-L-Ala-D-gamma-Glu-L-Lys-D-Ala-D-Ala). ATP + UDP-N-acetylmuramoyl-L-alanyl-gamma-D-glutamyl-L-lysine + D-Alanyl-D-alanine <=> ADP + Orthophosphate + UDPMurNAc(oyl-L-Ala-D-gamma-Glu-L-Lys-D-Ala-D-Ala) (R04573, EC 6.3.2.10). Catalysed by UDP-N-acetylmuramoyl-tripeptide--D-alanyl-D-alanine ligase: murF (Actkin_04703).
UDPMurNAc(oyl-L-Ala-D-gamma-Glu-L-Lys-D-Ala-D-Ala) + di-trans,poly-cis-Undecaprenyl phosphate => MurAc(oyl-L-Ala-D-gamma-Glu-L-Lys-D-Ala-D-Ala)-diphospho-undecaprenol. UDPMurNAc(oyl-L-Ala-D-gamma-Glu-L-Lys-D-Ala-D-Ala) + di-trans,poly-cis-Undecaprenyl phosphate <=> UMP + MurAc(oyl-L-Ala-D-gamma-Glu-L-Lys-D-Ala-D-Ala)-diphospho-undecaprenol (R05629, EC 2.7.8.13). Catalysed by phospho-N-acetylmuramoyl-pentapeptide-transferase: mraY (Actkin_04702).
MurAc(oyl-L-Ala-D-gamma-Glu-L-Lys-D-Ala-D-Ala)-diphospho-undecaprenol => Undecaprenyl-diphospho-N-acetylmuramoyl-(N-acetylglucosamine)-L-alanyl-gamma-D-glutamyl-L-lysyl-D-alanyl-D-alanine. MurAc(oyl-L-Ala-D-gamma-Glu-L-Lys-D-Ala-D-Ala)-diphospho-undecaprenol + UDP-N-acetyl-alpha-D-glucosamine <=> Undecaprenyl-diphospho-N-acetylmuramoyl-(N-acetylglucosamine)-L-alanyl-gamma-D-glutamyl-L-lysyl-D-alanyl-D-alanine + UDP (R05662, EC 2.4.1.227). Catalysed by UDP-N-acetylglucosamine--N-acetylmuramyl-(pentapeptide) pyrophosphoryl-undecaprenol N-acetylglucosamine transferase: murG_1 (Actkin_02321), murG_2 (Actkin_04699).
UDP-N-acetylmuramoyl-L-alanyl-D-glutamate => UDP-N-acetylmuramoyl-L-alanyl-gamma-D-glutamyl-meso-2,6-diaminopimelate. ATP + UDP-N-acetylmuramoyl-L-alanyl-D-glutamate + meso-2,6-Diaminoheptanedioate <=> ADP + Orthophosphate + UDP-N-acetylmuramoyl-L-alanyl-gamma-D-glutamyl-meso-2,6-diaminopimelate (R02788, EC 6.3.2.13). Catalysed by UDP-N-acetylmuramoyl-L-alanyl-D-glutamate--2,6-diaminopimelate ligase: murE (Actkin_04704).
UDP-N-acetylmuramoyl-L-alanyl-gamma-D-glutamyl-meso-2,6-diaminopimelate + D-Alanyl-D-alanine => UDP-N-acetylmuramoyl-L-alanyl-D-glutamyl-6-carboxy-L-lysyl-D-alanyl-D-alanine. ATP + UDP-N-acetylmuramoyl-L-alanyl-gamma-D-glutamyl-meso-2,6-diaminopimelate + D-Alanyl-D-alanine <=> ADP + Orthophosphate + UDP-N-acetylmuramoyl-L-alanyl-D-glutamyl-6-carboxy-L-lysyl-D-alanyl-D-alanine (R04617, EC 6.3.2.10). Catalysed by UDP-N-acetylmuramoyl-tripeptide--D-alanyl-D-alanine ligase: murF.
UDP-N-acetylmuramoyl-L-alanyl-D-glutamyl-6-carboxy-L-lysyl-D-alanyl-D-alanine + di-trans,poly-cis-Undecaprenyl phosphate => Undecaprenyl-diphospho-N-acetylmuramoyl-L-alanyl-D-glutamyl-meso-2,6-diaminopimeloyl-D-alanyl-D-alanine. UDP-N-acetylmuramoyl-L-alanyl-D-glutamyl-6-carboxy-L-lysyl-D-alanyl-D-alanine + di-trans,poly-cis-Undecaprenyl phosphate <=> UMP + Undecaprenyl-diphospho-N-acetylmuramoyl-L-alanyl-D-glutamyl-meso-2,6-diaminopimeloyl-D-alanyl-D-alanine (R05630, EC 2.7.8.13). Catalysed by phospho-N-acetylmuramoyl-pentapeptide-transferase: mraY.
Undecaprenyl-diphospho-N-acetylmuramoyl-L-alanyl-D-glutamyl-meso-2,6-diaminopimeloyl-D-alanyl-D-alanine => Undecaprenyl-diphospho-N-acetylmuramoyl-(N-acetylglucosamine)-L-alanyl-D-glutamyl-meso-2,6-diaminopimeloyl-D-alanyl-D-alanine. Undecaprenyl-diphospho-N-acetylmuramoyl-L-alanyl-D-glutamyl-meso-2,6-diaminopimeloyl-D-alanyl-D-alanine + UDP-N-acetyl-alpha-D-glucosamine <=> Undecaprenyl-diphospho-N-acetylmuramoyl-(N-acetylglucosamine)-L-alanyl-D-glutamyl-meso-2,6-diaminopimeloyl-D-alanyl-D-alanine + UDP (R05032, EC 2.4.1.227). Catalysed by UDP-N-acetylglucosamine--N-acetylmuramyl-(pentapeptide) pyrophosphoryl-undecaprenol N-acetylglucosamine transferase: murG_1, murG_2.
UDP-N-acetyl-3-(1-carboxyvinyl)-D-glucosamine => UDP-N-acetylmuramate. UDP-N-acetylmuramate + NADP+ <=> UDP-N-acetyl-3-(1-carboxyvinyl)-D-glucosamine + NADPH + H+ (R03192, EC 1.3.1.98). Catalysed by UDP-N-acetylmuramate dehydrogenase: murB.
D-Alanine <=> D-Alanyl-D-alanine. ATP + 2 D-Alanine <=> ADP + Orthophosphate + D-Alanyl-D-alanine (R01150, EC 6.3.2.4). Catalysed by D-alanine-D-alanine ligase: ddl_1 (Actkin_04945), ddl_2 (Actkin_06482).
trans,trans-Farnesyl diphosphate => di-trans,poly-cis-Undecaprenyl diphosphate. trans,trans-Farnesyl diphosphate + 8 Isopentenyl diphosphate <=> di-trans,poly-cis-Undecaprenyl diphosphate + 8 Diphosphate (R06447, EC 2.5.1.31). Catalysed by undecaprenyl diphosphate synthase: Actkin_01452.
di-trans,poly-cis-Undecaprenyl diphosphate => di-trans,poly-cis-Undecaprenyl phosphate. di-trans,poly-cis-Undecaprenyl diphosphate + H2O <=> di-trans,poly-cis-Undecaprenyl phosphate + Orthophosphate (R05627, EC 3.6.1.27). Catalysed by undecaprenyl-diphosphatase: uppP (Actkin_03151).

Other genes on the map:
ftsW_1 (Actkin_00039): Cell division protein FtsW [K03588; EC 2.4.99.28]
ftsW_2 (Actkin_04700): Cell division protein FtsW [K03588; EC 2.4.99.28]
penA (Actkin_04705): Penicillin-binding protein 2 [K03587; EC 3.4.16.4]
pbpA (Actkin_00038): Penicillin-binding protein A [K05364]
dacB (Actkin_05786): D-alanyl-D-alanine carboxypeptidase DacB precursor [K07258; EC 3.4.16.4]
vanYB_2 (Actkin_02318): D-alanyl-D-alanine carboxypeptidase [K07260; EC 3.4.17.14]
